Cell cycle organisation > organelle division > plastid division
Sequoiadendron giganteum, MapMan bin assignment (PLAZA 5.0)

Identifier: 13.6.1
Parent bin: Cell cycle organisation > organelle division
Child terms with annotated genes: Cell cycle organisation > organelle division > plastid division > FtsZ prokaryotic-tubulin filaments (1); Cell cycle organisation > organelle division > plastid division > FtsZ ring placement (8); Cell cycle organisation > organelle division > plastid division > dynamin-like protein (ARC5) (1); Cell cycle organisation > organelle division > plastid division > ARC5-recruitment factor (PDV) (6); Cell cycle organisation > organelle division > plastid division > regulatory protein (GC1/SulA) (2); Cell cycle organisation > organelle division > plastid division > plastid-nucleoid partitioning factor (YLMG1) (1); Cell cycle organisation > organelle division > plastid division > thylakoid integrity regulatory factor (FZL) (6); Cell cycle organisation > organelle division > plastid division > peptidoglycan system (14)

Cell cycle organisation > organelle division > plastid division > FtsZ prokaryotic-tubulin filaments (1):
SEGI_23500

Cell cycle organisation > organelle division > plastid division > FtsZ ring placement (8):
SEGI_16116, SEGI_27803, SEGI_38740, SEGI_36019, SEGI_32422, SEGI_09403, SEGI_17925, SEGI_04763

Cell cycle organisation > organelle division > plastid division > dynamin-like protein (ARC5) (1):
SEGI_00685

Cell cycle organisation > organelle division > plastid division > ARC5-recruitment factor (PDV) (6):
SEGI_25677 SEGI_17958 SEGI_00142 SEGI_34742 SEGI_09179 SEGI_14403

Cell cycle organisation > organelle division > plastid division > regulatory protein (GC1/SulA) (2):
SEGI_01868, SEGI_33639

Cell cycle organisation > organelle division > plastid division > plastid-nucleoid partitioning factor (YLMG1) (1):
SEGI_18696

Cell cycle organisation > organelle division > plastid division > thylakoid integrity regulatory factor (FZL) (6):
SEGI_13636, SEGI_14404, SEGI_20481, SEGI_24308, SEGI_37612, SEGI_40401

Cell cycle organisation > organelle division > plastid division > peptidoglycan system (14):
SEGI_19702, SEGI_21633, SEGI_34096, SEGI_18232, SEGI_20639, SEGI_37805, SEGI_21289, SEGI_30761, SEGI_20862, SEGI_28051, SEGI_35369, SEGI_24738, SEGI_28231, SEGI_03454
